Pseudomonas fluorescens SBW25: enzymatic reactions outside pathways, EC 3.3

Source: PFLU216595Cyc

Reactions:
- H2O + a 1-O-(alk-1-enyl)-sn-glycero-3-phosphoethanolamine <=> sn-glycero-3-phosphoethanolamine + a fatty aldehyde (EC 3.3.2.2; 3.3.2.5-RXN)
   enzyme: lysoplasmalogenase, encoded by PFLU_RS05300
- a 1-(1-alkenyl)-sn-glycero-3-phosphocholine + H2O <=> sn-glycero-3-phosphocholine + a fatty aldehyde (EC 3.3.2.2; 3.3.2.2-RXN)
   enzyme: lysoplasmalogenase, encoded by PFLU_RS05300
